A KEGG organism pathway
Organism: Bordetella genomosp. 8 (Prokaryotes > Bacteria > Betaproteobacteria > Bordetella)
Genes are placed on KEGG's reference pathway by orthology. The organism may not use every step.

Reaction sequence 1:
(1) Pyruvate + Thiamin diphosphate => 2-(alpha-Hydroxyethyl)thiamine diphosphate. Pyruvate + Thiamin diphosphate <=> 2-(alpha-Hydroxyethyl)thiamine diphosphate + CO2 (R00014, EC 1.2.4.1). Catalysed by pyruvate dehydrogenase E1 component: CAL12_11740, CAL12_15785.
(2) 2-(alpha-Hydroxyethyl)thiamine diphosphate + Enzyme N6-(lipoyl)lysine <=> [Dihydrolipoyllysine-residue acetyltransferase] S-acetyldihydrolipoyllysine + Thiamin diphosphate (R03270, EC 1.2.4.1). Catalysed by pyruvate dehydrogenase E1 component: CAL12_11740, CAL12_15785.
(3) [Dihydrolipoyllysine-residue acetyltransferase] S-acetyldihydrolipoyllysine => Acetyl-CoA + Enzyme N6-(dihydrolipoyl)lysine. Acetyl-CoA + Enzyme N6-(dihydrolipoyl)lysine <=> CoA + [Dihydrolipoyllysine-residue acetyltransferase] S-acetyldihydrolipoyllysine (R02569, EC 2.3.1.12). Catalysed by pyruvate dehydrogenase E2 component (dihydrolipoyllysine-residue acetyltransferase): CAL12_11745.
* Alternative to steps 1-3: Pyruvate => Acetyl-CoA. Pyruvate + CoA + NAD+ <=> Acetyl-CoA + CO2 + NADH + H+ (R00209, EC 1.2.1.104). Catalysed by pyruvate dehydrogenase E1 component: CAL12_11740, CAL12_15785; dihydrolipoyl dehydrogenase: CAL12_11695, CAL12_11750, CAL12_19210; pyruvate dehydrogenase E2 component (dihydrolipoyllysine-residue acetyltransferase): CAL12_11745.
(4) Enzyme N6-(dihydrolipoyl)lysine <=> Enzyme N6-(lipoyl)lysine. Enzyme N6-(dihydrolipoyl)lysine + NAD+ <=> Enzyme N6-(lipoyl)lysine + NADH + H+ (R07618, EC 1.8.1.4). Catalysed by dihydrolipoyl dehydrogenase: CAL12_11695, CAL12_11750, CAL12_19210.

Reaction sequence 2:
(1) Octanoyl-[acp] => [Lipoyl-carrier protein E2]-N6-octanoyl-L-lysine. Octanoyl-[acp] + Lipoyl-carrier protein E2 <=> [Lipoyl-carrier protein E2]-N6-octanoyl-L-lysine + Acyl-carrier protein (R12427, EC 2.3.1.181). Catalysed by lipoyl(octanoyl) transferase: CAL12_26780.
(2) [Lipoyl-carrier protein E2]-N6-octanoyl-L-lysine => Enzyme N6-(dihydrolipoyl)lysine. [Lipoyl-carrier protein E2]-N6-octanoyl-L-lysine + [Fe-S] cluster scaffold protein carrying a [4Fe-4S]2+ cluster + 2 S-Adenosyl-L-methionine + 2 Reduced [2Fe-2S] ferredoxin + 8 H+ <=> Enzyme N6-(dihydrolipoyl)lysine + [Fe-S] cluster scaffold protein + 2 Hydrogen sulfide + 4 Fe2+ + 2 L-Methionine + 2 5'-Deoxyadenosine + 2 Oxidized [2Fe-2S] ferredoxin (R12423, EC 2.8.1.8). Catalysed by lipoyl synthase: CAL12_26770.
(3) From the substrate of step 1: Octanoyl-[acp] => [Glycine cleavage system H]-N6-octanoyl-L-lysine. Octanoyl-[acp] + Glycine cleavage system H <=> [Glycine cleavage system H]-N6-octanoyl-L-lysine + Acyl-carrier protein (R12428, EC 2.3.1.181). Catalysed by lipoyl(octanoyl) transferase: CAL12_26780.
(4) [Glycine cleavage system H]-N6-octanoyl-L-lysine => Dihydrolipoylprotein. [Glycine cleavage system H]-N6-octanoyl-L-lysine + [Fe-S] cluster scaffold protein carrying a [4Fe-4S]2+ cluster + 2 S-Adenosyl-L-methionine + 2 Reduced [2Fe-2S] ferredoxin + 8 H+ <=> Dihydrolipoylprotein + [Fe-S] cluster scaffold protein + 2 Hydrogen sulfide + 4 Fe2+ + 2 L-Methionine + 2 5'-Deoxyadenosine + 2 Oxidized [2Fe-2S] ferredoxin (R12424, EC 2.8.1.8). Catalysed by lipoyl synthase: CAL12_26770.

Reaction sequence 3:
(1) Glycine + Lipoylprotein <=> [Protein]-S8-aminomethyldihydrolipoyllysine + CO2 (R03425, EC 1.4.4.2). Catalysed by glycine cleavage system P protein (glycine dehydrogenase): CAL12_02660.
(2) [Protein]-S8-aminomethyldihydrolipoyllysine + Tetrahydrofolate <=> Dihydrolipoylprotein + 5,10-Methylenetetrahydrofolate + Ammonia (R04125, EC 2.1.2.10). Catalysed by glycine cleavage system T protein (aminomethyltransferase): CAL12_02650.
(3) Dihydrolipoylprotein <=> Lipoylprotein. Dihydrolipoylprotein + NAD+ <=> Lipoylprotein + NADH + H+ (R03815, EC 1.8.1.4). Catalysed by dihydrolipoyl dehydrogenase: CAL12_11695, CAL12_11750, CAL12_19210.
(4) From the substrate of step 2: Glycine + Tetrahydrofolate => Ammonia + 5,10-Methylenetetrahydrofolate. Glycine + Tetrahydrofolate + NAD+ <=> 5,10-Methylenetetrahydrofolate + Ammonia + CO2 + NADH + H+ (R01221, EC 1.4.1.27). Catalysed by glycine cleavage system P protein (glycine dehydrogenase): CAL12_02660; dihydrolipoyl dehydrogenase: CAL12_11695, CAL12_11750, CAL12_19210; glycine cleavage system T protein (aminomethyltransferase): CAL12_02650; glycine cleavage system H protein: CAL12_02655.

Further reactions:
* 2-Oxoglutarate + Thiamin diphosphate => 3-Carboxy-1-hydroxypropyl-ThPP. 2-Oxoglutarate + Thiamin diphosphate <=> 3-Carboxy-1-hydroxypropyl-ThPP + CO2 (R00621, EC 1.2.4.2). Catalysed by 2-oxoglutarate dehydrogenase E1 component: CAL12_19220.
* 3-Carboxy-1-hydroxypropyl-ThPP + Enzyme N6-(lipoyl)lysine <=> [Dihydrolipoyllysine-residue succinyltransferase] S-succinyldihydrolipoyllysine + Thiamin diphosphate (R03316, EC 1.2.4.2). Catalysed by 2-oxoglutarate dehydrogenase E1 component: CAL12_19220.
* [Dihydrolipoyllysine-residue succinyltransferase] S-glutaryldihydrolipoyllysine => Enzyme N6-(dihydrolipoyl)lysine + Glutaryl-CoA. Glutaryl-CoA + Enzyme N6-(dihydrolipoyl)lysine <=> CoA + [Dihydrolipoyllysine-residue succinyltransferase] S-glutaryldihydrolipoyllysine (R02571, EC 2.3.1.61). Catalysed by 2-oxoglutarate dehydrogenase E2 component (dihydrolipoamide succinyltransferase): CAL12_19215.
* [Dihydrolipoyllysine-residue succinyltransferase] S-succinyldihydrolipoyllysine => Succinyl-CoA + Enzyme N6-(dihydrolipoyl)lysine. Succinyl-CoA + Enzyme N6-(dihydrolipoyl)lysine <=> CoA + [Dihydrolipoyllysine-residue succinyltransferase] S-succinyldihydrolipoyllysine (R02570, EC 2.3.1.61). Catalysed by 2-oxoglutarate dehydrogenase E2 component (dihydrolipoamide succinyltransferase): CAL12_19215.
* (R)-Lipoate => Lipoyl-AMP. ATP + (R)-Lipoate <=> Diphosphate + Lipoyl-AMP (R07770, EC 6.3.1.20). Catalysed by lipoate---protein ligase: CAL12_15610.
* Octanoic acid => [Lipoyl-carrier protein E2]-N6-octanoyl-L-lysine. ATP + Octanoic acid + Lipoyl-carrier protein E2 <=> [Lipoyl-carrier protein E2]-N6-octanoyl-L-lysine + AMP + Diphosphate (R12429, EC 6.3.1.20). Catalysed by lipoate---protein ligase: CAL12_15610.
* (R)-Lipoate => Lipoylprotein. ATP + (R)-Lipoate + Glycine cleavage system H <=> Lipoylprotein + AMP + Diphosphate (R12433, EC 6.3.1.20). Catalysed by lipoate---protein ligase: CAL12_15610.
* Dihydrolipoate => Dihydrolipoyl-AMP. ATP + Dihydrolipoate <=> Dihydrolipoyl-AMP + Diphosphate (R12434). Catalysed by lipoate---protein ligase: CAL12_15610.
* (R)-Lipoate => Enzyme N6-(lipoyl)lysine. ATP + (R)-Lipoate + Lipoyl-carrier protein E2 <=> Enzyme N6-(lipoyl)lysine + AMP + Diphosphate (R12449, EC 6.3.1.20). Catalysed by lipoate---protein ligase: CAL12_15610.

Name of this pathway: Lipoic acid metabolism - Bordetella genomosp. 8
KEGG pathway bgv00785
Class: Metabolism > Metabolism of cofactors and vitamins

Modules complete in this genome:
* Glycine cleavage system (M00621)
* Pyruvate oxidation, pyruvate => acetyl-CoA (M00307)
* Lipoic acid biosynthesis, plants and bacteria, octanoyl-ACP => dihydrolipoyl-E2/H (M00881)
